Organism: Panicum hallii
Source: MapMan bin assignment (PLAZA 5.0)

Genes assigned to this bin (2):
- Pahal.2G449950
- Pahal.9G441700

MapMan bin: Protein modification > glycosylation > N-linked glycosylation > oligosaccharyl transferase (OST) complex > component OST4
Identifier: 18.1.1.5.4
Parent bin: Protein modification > glycosylation > N-linked glycosylation > oligosaccharyl transferase (OST) complex
